A KEGG organism pathway
Organism: Xanthomonas phaseoli (Prokaryotes > Bacteria > other Gammaproteobacteria > Xanthomonas)
Genes are placed on KEGG's reference pathway by orthology. The organism may not use every step.

## Reaction sequence 1
(1) L-Valine <=> 3-Methyl-2-oxobutanoic acid. L-Valine + 2-Oxoglutarate <=> 3-Methyl-2-oxobutanoic acid + L-Glutamate (R01214, EC 2.6.1.42). Catalysed by branched-chain amino acid aminotransferase: XppCFBP6546P_06875 (XppCFBP6546_06875).
(2) 3-Methyl-2-oxobutanoic acid => 2-Dehydropantoate. 5,10-Methylenetetrahydrofolate + 3-Methyl-2-oxobutanoic acid + H2O <=> Tetrahydrofolate + 2-Dehydropantoate (R01226, EC 2.1.2.11). Catalysed by 3-methyl-2-oxobutanoate hydroxymethyltransferase: panB (XppCFBP6546_19240).
(3) 2-Dehydropantoate <=> (R)-Pantoate. (R)-Pantoate + NADP+ <=> 2-Dehydropantoate + NADPH + H+ (R02472, EC 1.1.1.169). Catalysed by 2-dehydropantoate 2-reductase: panE (XppCFBP6546_14160).
(4) New starting compound: L-Aspartate => beta-Alanine. L-Aspartate <=> beta-Alanine + CO2 (R00489, EC 4.1.1.11). Catalysed by aspartate 1-decarboxylase: XppCFBP6546P_19250 (XppCFBP6546_19250).
(5) (R)-Pantoate + beta-Alanine => Pantothenate. ATP + (R)-Pantoate + beta-Alanine <=> AMP + Diphosphate + Pantothenate (R02473, EC 6.3.2.1). Catalysed by pantoate--beta-alanine ligase: XppCFBP6546P_19245 (XppCFBP6546_19245).

## Reaction sequence 2
(1) Pantothenate => D-4'-Phosphopantothenate. ATP + Pantothenate <=> ADP + D-4'-Phosphopantothenate (R03018, EC 2.7.1.33). Catalysed by type III pantothenate kinase: XppCFBP6546P_14420 (XppCFBP6546_14420).
(2) D-4'-Phosphopantothenate => (R)-4'-Phosphopantothenoyl-L-cysteine. CTP + D-4'-Phosphopantothenate + L-Cysteine <=> CMP + Diphosphate + (R)-4'-Phosphopantothenoyl-L-cysteine (R04231, EC 6.3.2.5). Catalysed by phosphopantothenoylcysteine decarboxylase / phosphopantothenate---cysteine ligase: coaBC (XppCFBP6546_14830).
(3) (R)-4'-Phosphopantothenoyl-L-cysteine => Pantetheine 4'-phosphate. (R)-4'-Phosphopantothenoyl-L-cysteine <=> Pantetheine 4'-phosphate + CO2 (R03269, EC 4.1.1.36). Catalysed by phosphopantothenoylcysteine decarboxylase / phosphopantothenate---cysteine ligase: coaBC.
(4) Pantetheine 4'-phosphate <=> Dephospho-CoA. ATP + Pantetheine 4'-phosphate <=> Diphosphate + Dephospho-CoA (R03035, EC 2.7.7.3). Catalysed by pantetheine-phosphate adenylyltransferase: coaD (XppCFBP6546_00450).
(5) Dephospho-CoA => CoA. ATP + Dephospho-CoA <=> ADP + CoA (R00130, EC 2.7.1.24). Catalysed by dephospho-CoA kinase: XppCFBP6546P_17865 (XppCFBP6546_17865).

## Further reactions
3-Aminopropanal => beta-Alanine. 3-Aminopropanal + NAD+ + H2O <=> beta-Alanine + NADH + H+ (R00904, EC 1.2.1.3). Catalysed by aldehyde dehydrogenase (NAD+): XppCFBP6546P_13130 (XppCFBP6546_13130).
Pantetheine 4'-phosphate <=> Dephospho-CoA. Dephospho-CoA + H2O <=> Pantetheine 4'-phosphate + AMP (R03036, EC 3.6.1.9). Catalysed by nucleoside triphosphate diphosphatase: mazG (XppCFBP6546_20440).
CoA + Apo-[acyl-carrier protein] => Acyl-carrier protein + Adenosine 3',5'-bisphosphate. CoA + Apo-[acyl-carrier protein] <=> Adenosine 3',5'-bisphosphate + Acyl-carrier protein (R01625, EC 2.7.8.-). Catalysed by 4'-phosphopantetheinyl transferase: XppCFBP6546P_13545 (XppCFBP6546_13545).
Pyruvate => (S)-2-Acetolactate. (S)-2-Acetolactate + CO2 <=> 2 Pyruvate (R00226, EC 2.2.1.6). Catalysed by acetolactate synthase I/II/III large subunit: XppCFBP6546P_16930 (XppCFBP6546_16930); acetolactate synthase II small subunit: XppCFBP6546P_16925 (XppCFBP6546_16925).
(S)-2-Acetolactate => (R)-2,3-Dihydroxy-3-methylbutanoate. (R)-2,3-Dihydroxy-3-methylbutanoate + NADP+ <=> (S)-2-Acetolactate + NADPH + H+ (R04439, EC 1.1.1.86). Catalysed by ketol-acid reductoisomerase: ilvC (XppCFBP6546_16935).
(R)-2,3-Dihydroxy-3-methylbutanoate => 3-Methyl-2-oxobutanoic acid. (R)-2,3-Dihydroxy-3-methylbutanoate <=> 3-Methyl-2-oxobutanoic acid + H2O (R04441, EC 4.2.1.9). Catalysed by dihydroxy-acid dehydratase: ilvD (XppCFBP6546_10100).
Pantetheine => Pantetheine 4'-phosphate. ATP + Pantetheine <=> ADP + Pantetheine 4'-phosphate (R02971, EC 2.7.1.33). Catalysed by type III pantothenate kinase: XppCFBP6546P_14420.
N-((R)-Pantothenoyl)-L-cysteine => (R)-4'-Phosphopantothenoyl-L-cysteine. ATP + N-((R)-Pantothenoyl)-L-cysteine <=> ADP + (R)-4'-Phosphopantothenoyl-L-cysteine (R04391, EC 2.7.1.33). Catalysed by type III pantothenate kinase: XppCFBP6546P_14420.

## Compounds on the reference map, across all species
CoA; Pyruvate; L-Aspartate; Adenosine 3',5'-bisphosphate; L-Cysteine; beta-Alanine; Uracil; 3-Methyl-2-oxobutanoic acid; L-Valine; Acyl-carrier protein; 5,6-Dihydrouracil; (R)-Pantoate; Spermine; Pantetheine; Pantothenate; Dephospho-CoA; 2-Dehydropantoate; (R)-4-Dehydropantoate; (R)-3,3-Dimethylmalate; Pantetheine 4'-phosphate; 3-Ureidopropionate; D-4'-Phosphopantothenate; Apo-[acyl-carrier protein]; N-((R)-Pantothenoyl)-L-cysteine; (R)-2,3-Dihydroxy-3-methylbutanoate; (R)-4'-Phosphopantothenoyl-L-cysteine; 3-Aminopropanal; Pantothenol; (S)-2-Acetolactate; (R)-4-Phosphopantoate

This pathway is Pantothenate and CoA biosynthesis - Xanthomonas phaseoli.
KEGG pathway xph00770
Class: Metabolism > Metabolism of cofactors and vitamins

## Modules complete in this genome
Valine/isoleucine biosynthesis, pyruvate => valine / 2-oxobutanoate => isoleucine (M00019)
Pantothenate biosynthesis, valine/L-aspartate => pantothenate (M00119)
Coenzyme A biosynthesis, pantothenate => CoA (M00120)

## Related pathways
Glycolysis / Gluconeogenesis; Pyrimidine metabolism; Alanine, aspartate and glutamate metabolism; Cysteine and methionine metabolism; Arginine and proline metabolism; beta-Alanine metabolism; Propanoate metabolism
